Pathway: Xylene degradation - Brucella pseudintermedia
KEGG pathway bpsn00622
Organism: Brucella pseudintermedia (Prokaryotes > Bacteria > Alphaproteobacteria > Brucella)
Projected from a reference pathway through KEGG orthologs, so not all of it need apply to this organism.
Class: Metabolism > Xenobiotics biodegradation and metabolism

Reactions
4-Methylcatechol => 2-Hydroxy-5-methyl-cis,cis-muconic semialdehyde. 4-Methylcatechol + Oxygen <=> 2-Hydroxy-5-methyl-cis,cis-muconic semialdehyde (R05295, EC 1.13.11.2). Catalysed by catechol 2,3-dioxygenase: NIK97_01965.
2,3-Dihydroxytoluene => 2-Hydroxy-6-keto-2,4-heptadienoate. 2,3-Dihydroxytoluene + Oxygen <=> 2-Hydroxy-6-keto-2,4-heptadienoate (R04089, EC 1.13.11.2). Catalysed by catechol 2,3-dioxygenase: NIK97_01965.
